AGORA2 Treponema vincentii F0403: Heme synthesis
Organism: Treponema vincentii F0403
5 reactions and 1 gene.

1. Coproporphyrinogen Oxidase (O2 Required), EC 1.3.3.3
   Coproporphyrinogen III + 2 H+ + O2 -> 2 CO2 + 2 H2O + Protoporphyrinogen IX  (cytosol)
   Genes: HMPREF1222_RS08550

2. glutamate-1-semialdehyde aminotransferase, EC 5.4.3.8
   L-Glutamate 1-semialdehyde <-> 5-Amino-4-oxopentanoate  (cytosol)

3. Porphobilinogen Synthase, EC 4.2.1.24
   2 5-Amino-4-oxopentanoate -> 2 H2O + H+ + Porphobilinogen  (cytosol)

4. Hydroxymethylbilane Synthase, EC 2.5.1.61, 4.3.1.8
   H2O + 4 Porphobilinogen -> Hydroxymethylbilane + 4 Ammonium  (cytosol)

5. Uroporphyrinogen-Iii Synthase, EC 4.2.1.75
   Hydroxymethylbilane -> H2O + Uroporphyrinogen III  (cytosol)